Oxidative phosphorylation in Photobacterium swingsii

Class: Energy metabolism. Proteins placed by automatic annotation (unreviewed entries).

Member: cytochrome-c oxidase (EC 7.1.1.9). Genes: ctaD (C9I94_13585, A0A0J8VD70), ccoN (C9I94_08070, A0A0J8VEQ4), ccoN (C9I94_15460, A0A0J8VER9)
  4 Fe(II)-[cytochrome c] + O2 + 8 H(+)(in) = 4 Fe(III)-[cytochrome c] + 2 H2O + 4 H(+)(out) [RHEA:11436]
Other members. Genes: ccoP (C9I94_15475, A0A0J8VC08)
